Organism: Streptococcus acidominimus. Proteins placed by automatic annotation (unreviewed entries).

Sub-pathway: S-adenosyl-L-methionine from L-methionine
Step 1 of 1: methionine adenosyltransferase (EC 2.5.1.6). Genes: metK (BU200_01275, A0A1Q8EFP6)
  L-methionine + ATP + H2O = S-adenosyl-L-methionine + phosphate + diphosphate [RHEA:21080]

Pathway: S-adenosyl-L-methionine biosynthesis (amino-acid biosynthesis) in Streptococcus acidominimus.
